Organism: Allium sativum
Source: MapMan bin assignment (PLAZA 5.0)

Genes assigned to this bin (1):
- Asa6G04741

MapMan bin: Phytohormone action > auxin > conjugation and degradation > indole-3-acetic acid-amido synthetase
Identifier: 11.2.3.1
Parent bin: Phytohormone action > auxin > conjugation and degradation
